A KEGG organism pathway
Organism: Aminobacter sp. MSH1 (Prokaryotes > Bacteria > Alphaproteobacteria > Aminobacter)
Genes are placed on KEGG's reference pathway by orthology. The organism may not use every step.

Genes
CO731_00615: 16S ribosomal RNA [K01977]
CO731_01914: 16S ribosomal RNA [K01977]
CO731_00611: 23S ribosomal RNA [K01980]
CO731_01918: 23S ribosomal RNA [K01980]
CO731_00610: 5S ribosomal RNA [K01985]
CO731_01919: 5S ribosomal RNA [K01985]
rplA (CO731_03589): 50S ribosomal protein L1 [K02863]
rplJ (CO731_03588): 50S ribosomal protein L10 [K02864]
rplK (CO731_03590): 50S ribosomal protein L11 [K02867]
rplM (CO731_03931): 50S ribosomal protein L13 [K02871]
rplN (CO731_03567): 50S ribosomal protein L14 [K02874]
rplO (CO731_03558): 50S ribosomal protein L15 [K02876]
rplP (CO731_03570): 50S ribosomal protein L16 [K02878]
rplQ (CO731_03552): 50S ribosomal protein L17 [K02879]
rplR (CO731_03561): 50S ribosomal protein L18 [K02881]
rplS (CO731_01097): 50S ribosomal protein L19 [K02884]
rplB (CO731_03574): 50S ribosomal protein L2 [K02886]
rplT (CO731_00877): 50S ribosomal protein L20 [K02887]
rplU (CO731_01267): 50S ribosomal protein L21 [K02888]
rplV (CO731_03572): 50S ribosomal protein L22 [K02890]
rplW (CO731_03575): 50S ribosomal protein L23 [K02892]
rplX (CO731_03566): 50S ribosomal protein L24 [K02895]
rplY (CO731_02420): General stress protein CTC [K02897]
rpmA (CO731_01268): 50S ribosomal protein L27 [K02899]
rpmB (CO731_01710): 50S ribosomal protein L28 [K02902]
rpmC (CO731_03569): 50S ribosomal protein L29 [K02904]
rplC (CO731_03577): 50S ribosomal protein L3 [K02906]
rpmD (CO731_03559): 50S ribosomal protein L30 [K02907]
rpmE (CO731_01391): 50S ribosomal protein L31 [K02909]
rpmF (CO731_01319): 50S ribosomal protein L32 [K02911]
rpmG (CO731_03303): 50S ribosomal protein L33 [K02913]
rpmI (CO731_00878): 50S ribosomal protein L35 [K02916]
rpmJ (CO731_01423): 50S ribosomal protein L36 [K02919]
rplD (CO731_03576): 50S ribosomal protein L4 [K02926]
rplE (CO731_03565): 50S ribosomal protein L5 [K02931]
rplF (CO731_03562): 50S ribosomal protein L6 [K02933]
rplL (CO731_03587): 50S ribosomal protein L7/L12 [K02935]
rplI (CO731_04213): 50S ribosomal protein L9 [K02939]
rpsA (CO731_00772): 30S ribosomal protein S1 [K02945]
rpsJ (CO731_03578): 30S ribosomal protein S10 [K02946]
rpsK (CO731_03554): 50S ribosomal protein S11 [K02948]
rpsL (CO731_03582): 30S ribosomal protein S12 [K02950]
rpsM (CO731_03555): 50S ribosomal protein S13 [K02952]
rpsN (CO731_03564): 30S ribosomal protein S14 [K02954]
rpsO (CO731_00017): 30S ribosomal protein S15 [K02956]
rpsP (CO731_00969): 30S ribosomal protein S16 [K02959]
rpsQ (CO731_03568): 30S ribosomal protein S17 [K02961]
rpsR (CO731_04212): 30S ribosomal protein S18 [K02963]
rpsS (CO731_03573): 30S ribosomal protein S19 [K02965]
rpsB (CO731_03344): 30S ribosomal protein S2 [K02967]
rpsT (CO731_05273): 30S ribosomal protein S20 [K02968]
rpsU (CO731_02077): 50S ribosomal protein S21 [K02970]
rpsC (CO731_03571): 30S ribosomal protein S3 [K02982]
rpsD (CO731_03861): 30S ribosomal protein S4 [K02986]
rpsE (CO731_03560): 30S ribosomal protein S5 [K02988]
rpsF (CO731_04211): 30S ribosomal protein S6 [K02990]
rpsG (CO731_03581): 30S ribosomal protein S7 [K02992]
rpsH (CO731_03563): 30S ribosomal protein S8 [K02994]
rpsI (CO731_03932): 30S ribosomal protein S9 [K02996]

This pathway is Ribosome - Aminobacter sp. MSH1.
KEGG pathway amih03010
Class: Genetic Information Processing > Translation
